UDP-alpha-D-glucuronate biosynthesis in Calocera cornea HHB12733

Class: Nucleotide-sugar biosynthesis. Proteins placed by automatic annotation (unreviewed entries).

Sub-pathway: UDP-alpha-D-glucuronate from UDP-alpha-D-glucose
Step 1 of 1: UDP-glucose 6-dehydrogenase (EC 1.1.1.22). Genes: CALCODRAFT_493835 (A0A165HGN7)
  UDP-alpha-D-glucose + 2 NAD(+) + H2O = UDP-alpha-D-glucuronate + 2 NADH + 3 H(+) [RHEA:23596]
